Pathway: Alanine, aspartate and glutamate metabolism - Achromobacter insolitus
KEGG pathway ais00250
Organism: Achromobacter insolitus (Prokaryotes > Bacteria > Betaproteobacteria > Achromobacter)
Genes are placed on KEGG's reference pathway by orthology. The organism may not use every step.
Class: Metabolism > Amino acid metabolism

[GABA (gamma-Aminobutyrate) shunt (module M00027, partly present)]
1. L-Glutamate => 4-Aminobutanoate. Reaction R00261. No gene is listed for this step.
2. 4-Aminobutanoate <=> Succinate semialdehyde. 4-Aminobutanoate + 2-Oxoglutarate <=> Succinate semialdehyde + L-Glutamate (R01648, EC 2.6.1.19). Catalysed by 4-aminobutyrate aminotransferase: BUW96_11570; 4-aminobutyrate aminotransferase / (S)-3-amino-2-methylpropionate transaminase / 5-aminovalerate transaminase: BUW96_04270.
3. Succinate semialdehyde => Succinate. Succinate semialdehyde + NAD+ + H2O <=> Succinate + NADH + H+ (R00713, EC 1.2.1.16). Catalysed by succinate-semialdehyde dehydrogenase / glutarate-semialdehyde dehydrogenase: BUW96_05845, gabD (BUW96_11575), BUW96_25340, gabD (BUW96_23355). Alternatively: Succinate semialdehyde + NADP+ + H2O <=> Succinate + NADPH + H+ (R00714, EC 1.2.1.16, 1.2.1.79). Catalysed by succinate-semialdehyde dehydrogenase / glutarate-semialdehyde dehydrogenase: BUW96_05845, gabD, BUW96_25340.

[Further reactions]
  L-Glutamate <=> Ammonia + 2-Oxoglutarate. L-Glutamate + NAD+ + H2O <=> 2-Oxoglutarate + Ammonia + NADH + H+ (R00243, EC 1.4.1.3). Catalysed by glutamate dehydrogenase (NAD(P)+): BUW96_04345.
  L-Glutamate <=> Ammonia + 2-Oxoglutarate. L-Glutamate + NADP+ + H2O <=> 2-Oxoglutarate + Ammonia + NADPH + H+ (R00248, EC 1.4.1.13, 1.4.1.3, 1.4.1.4). Catalysed by glutamate dehydrogenase (NAD(P)+): BUW96_04345; glutamate dehydrogenase (NADP+): BUW96_24140; glutamate synthase (NADPH) large chain: BUW96_26795; glutamate synthase (NADPH) small chain: gltD (BUW96_26790).
  L-Glutamine + 2-Oxoglutarate => L-Glutamate. 2 L-Glutamate + NADP+ <=> L-Glutamine + 2-Oxoglutarate + NADPH + H+ (R00114, EC 1.4.1.13). Catalysed by glutamate synthase (NADPH) large chain: BUW96_26795; glutamate synthase (NADPH) small chain: gltD.
  L-Glutamate => L-Glutamine. ATP + L-Glutamate + Ammonia <=> ADP + Orthophosphate + L-Glutamine (R00253, EC 6.3.1.2). Catalysed by glutamine synthetase: BUW96_25565.
  L-Glutamine => Ammonia + L-Glutamate. L-Glutamine + H2O <=> L-Glutamate + Ammonia (R00256, EC 6.3.5.5). Catalysed by carbamoyl-phosphate synthase large subunit: carB (BUW96_13765); carbamoyl-phosphate synthase small subunit: BUW96_13770.
  L-Glutamine => Carbamoyl phosphate. 2 ATP + L-Glutamine + HCO3- + H2O <=> 2 ADP + Orthophosphate + L-Glutamate + Carbamoyl phosphate (R00575, EC 6.3.5.5). Catalysed by carbamoyl-phosphate synthase large subunit: carB; carbamoyl-phosphate synthase small subunit: BUW96_13770.
  L-Glutamine => D-Glucosamine 6-phosphate. L-Glutamine + D-Fructose 6-phosphate <=> L-Glutamate + D-Glucosamine 6-phosphate (R00768, EC 2.6.1.16). Catalysed by glutamine---fructose-6-phosphate transaminase (isomerizing): BUW96_26925.
  L-Glutamine => 5-Phosphoribosylamine. 5-Phosphoribosylamine + Diphosphate + L-Glutamate <=> L-Glutamine + 5-Phospho-alpha-D-ribose 1-diphosphate + H2O (R01072, EC 2.4.2.14). Catalysed by amidophosphoribosyltransferase: BUW96_04045.
  (S)-1-Pyrroline-5-carboxylate <=> L-Glutamate. (S)-1-Pyrroline-5-carboxylate + NAD+ + 2 H2O <=> L-Glutamate + NADH + H+ (R00707, EC 1.2.1.88). Catalysed by RHH-type transcriptional regulator, proline utilization regulon repressor / proline dehydrogenase / delta 1-pyrroline-5-carboxylate dehydrogenase: putA (BUW96_09885).
  (S)-1-Pyrroline-5-carboxylate <=> L-Glutamate. (S)-1-Pyrroline-5-carboxylate + NADP+ + 2 H2O <=> L-Glutamate + NADPH + H+ (R00708, EC 1.2.1.88). Catalysed by RHH-type transcriptional regulator, proline utilization regulon repressor / proline dehydrogenase / delta 1-pyrroline-5-carboxylate dehydrogenase: putA.
  L-Alanine => Pyruvate. L-Alanine + Glyoxylate <=> Pyruvate + Glycine (R00369, EC 2.6.1.44). Catalysed by alanine-glyoxylate transaminase / serine-glyoxylate transaminase / serine-pyruvate transaminase: BUW96_07690.
  L-Aspartate <=> Oxaloacetate. L-Aspartate + 2-Oxoglutarate <=> Oxaloacetate + L-Glutamate (R00355, EC 2.6.1.1). Catalysed by aspartate aminotransferase: BUW96_22790.
  L-Aspartate => Oxaloacetate. L-Aspartate + H2O + Oxygen <=> Oxaloacetate + Ammonia + Hydrogen peroxide (R00357, EC 1.4.3.16). Catalysed by L-aspartate oxidase: BUW96_10750.
  L-Aspartate => L-Alanine. L-Aspartate <=> L-Alanine + CO2 (R00397, EC 4.1.1.12). Catalysed by aspartate 4-decarboxylase: BUW96_17710.
  L-Asparagine => L-Aspartate. L-Asparagine + H2O <=> L-Aspartate + Ammonia (R00485, EC 3.5.1.1). Catalysed by L-asparaginase: BUW96_25620; L-asparaginase / beta-aspartyl-peptidase: BUW96_18410.
  L-Aspartate <=> D-Aspartate (R00491, EC 5.1.1.13). Catalysed by aspartate racemase: BUW96_02215, BUW96_06430.
  L-Aspartate => N6-(1,2-Dicarboxyethyl)-AMP. GTP + IMP + L-Aspartate <=> GDP + Orthophosphate + N6-(1,2-Dicarboxyethyl)-AMP (R01135, EC 6.3.4.4). Catalysed by adenylosuccinate synthase: BUW96_01285.
  N6-(1,2-Dicarboxyethyl)-AMP => Fumarate. N6-(1,2-Dicarboxyethyl)-AMP <=> Fumarate + AMP (R01083, EC 4.3.2.2). Catalysed by adenylosuccinate lyase: BUW96_00320.
  L-Aspartate => N-Carbamoyl-L-aspartate. Carbamoyl phosphate + L-Aspartate <=> Orthophosphate + N-Carbamoyl-L-aspartate (R01397, EC 2.1.3.2). Catalysed by aspartate carbamoyltransferase catalytic subunit: BUW96_00025, BUW96_22815, BUW96_17090.
  L-Aspartate => N-(L-Arginino)succinate. ATP + L-Citrulline + L-Aspartate <=> AMP + Diphosphate + N-(L-Arginino)succinate (R01954, EC 6.3.4.5). Catalysed by argininosuccinate synthase: BUW96_00540.
  N-(L-Arginino)succinate => Fumarate. N-(L-Arginino)succinate <=> Fumarate + L-Arginine (R01086, EC 4.3.2.1). Catalysed by argininosuccinate lyase: BUW96_03345, BUW96_29440.

[Compounds on the reference map, across all species]
Ammonia; Pyruvate; L-Glutamate; 2-Oxoglutarate; Oxaloacetate; L-Alanine; Succinate; L-Aspartate; L-Glutamine; Fumarate; L-Asparagine; Citrate; Carbamoyl phosphate; Succinate semialdehyde; 4-Aminobutanoate; D-Glucosamine 6-phosphate; D-Aspartate; N-Carbamoyl-L-aspartate; 2-Oxoglutaramate; N-Acetyl-L-aspartate; 2-Oxosuccinamate; 5-Phosphoribosylamine; N-(L-Arginino)succinate; N6-(1,2-Dicarboxyethyl)-AMP; (S)-1-Pyrroline-5-carboxylate; N-Acetylaspartylglutamate; beta-Citryl-L-glutamate; N-Acetylaspartylglutamylglutamate

[Related pathways]
  Glycolysis / Gluconeogenesis; Citrate cycle (TCA cycle); Arginine biosynthesis; Purine metabolism; Pyrimidine metabolism; Glycine, serine and threonine metabolism; Monobactam biosynthesis; Lysine biosynthesis; Arginine and proline metabolism; Histidine metabolism; beta-Alanine metabolism; Cyanoamino acid metabolism; D-Amino acid metabolism; Glutathione metabolism; Amino sugar and nucleotide sugar metabolism; Pyruvate metabolism; Glyoxylate and dicarboxylate metabolism; Butanoate metabolism; C5-Branched dibasic acid metabolism; Nicotinate and nicotinamide metabolism; Pantothenate and CoA biosynthesis; Porphyrin metabolism; Nitrogen metabolism
